MapMan bin: Chromatin organisation > nucleosome remodeling > ISWI chromatin remodeling complexes > ISWI-CRA complex > component ARID5
Species: Schrenkiella parvula
Database: MapMan bin assignment (PLAZA 5.0)
Identifier: 12.4.2.3.2
Parent bin: Chromatin organisation > nucleosome remodeling > ISWI chromatin remodeling complexes > ISWI-CRA complex

Genes assigned to this bin (1):
- Sp5g18450
